Organism: Fluviispira sanaruensis. Proteins placed by automatic annotation (unreviewed entries).

Sub-pathway: D-glyceraldehyde 3-phosphate and glycerone phosphate from D-glucose
Step 2 of 4: glucose-6-phosphate isomerase (EC 5.3.1.9). Genes: pgi (JCM31447_12640, A0A4P2VJF3)
  alpha-D-glucose 6-phosphate = beta-D-fructose 6-phosphate [RHEA:11816]
Step 3 of 4: diphosphate--fructose-6-phosphate 1-phosphotransferase (EC 2.7.1.90). Genes: pfp (JCM31447_19590, A0A4P2VVF1)
  beta-D-fructose 6-phosphate + diphosphate = beta-D-fructose 1,6-bisphosphate + phosphate + H(+) [RHEA:13613]
Step 3 of 4: 6-phosphofructokinase (EC 2.7.1.11); diphosphate--fructose-6-phosphate 1-phosphotransferase (EC 2.7.1.90). Genes: JCM31447_313800 (A0A4P2VT90)
  beta-D-fructose 6-phosphate + ATP = beta-D-fructose 1,6-bisphosphate + ADP + H(+) [RHEA:16109]
  beta-D-fructose 6-phosphate + diphosphate = beta-D-fructose 1,6-bisphosphate + phosphate + H(+) [RHEA:13613]
Step 4 of 4: fructose-bisphosphate aldolase (EC 4.1.2.13). Genes: JCM31447_22370 (A0A4V0P2M9)
  beta-D-fructose 1,6-bisphosphate = D-glyceraldehyde 3-phosphate + dihydroxyacetone phosphate [RHEA:14729]

Sub-pathway: D-glyceraldehyde 3-phosphate from glycerone phosphate
Step 1 of 1: triose-phosphate isomerase (EC 5.3.1.1). Genes: tpiA (JCM31447_19900, A0A4P2VK08)
  D-glyceraldehyde 3-phosphate = dihydroxyacetone phosphate [RHEA:18585]

Sub-pathway: pyruvate from D-glyceraldehyde 3-phosphate
Step 2 of 5: phosphoglycerate kinase (EC 2.7.2.3). Genes: pgk (JCM31447_19910, A0A4V0P2K5)
  (2R)-3-phosphoglycerate + ATP = (2R)-3-phospho-glyceroyl phosphate + ADP [RHEA:14801]
Step 3 of 5: phosphoglycerate mutase (2,3-diphosphoglycerate-dependent) (EC 5.4.2.11); phosphoglycerate mutase (2,3-diphosphoglycerate-independent) (EC 5.4.2.12). Genes: JCM31447_09240 (A0A4P2VHM1)
  (2R)-2-phosphoglycerate = (2R)-3-phosphoglycerate [RHEA:15901]
Step 4 of 5: phosphopyruvate hydratase (EC 4.2.1.11). Genes: eno (JCM31447_26740, A0A4P2VPR4)
  (2R)-2-phosphoglycerate = phosphoenolpyruvate + H2O [RHEA:10164]
Step 5 of 5: pyruvate kinase (EC 2.7.1.40). Genes: JCM31447_20490 (A0A4P2VX88)
  pyruvate + ATP = phosphoenolpyruvate + ADP + H(+) [RHEA:18157]

Not placed at a step:
Other members. Genes: JCM31447_10580 (A0A4V0P2B2)

Pathway: glycolysis (carbohydrate degradation) in Fluviispira sanaruensis.
